# RNA processing > organelle machinery > RNA modification > C-to-U RNA editing > PPR-type RNA editing factor activities > RNA editing factor (REME2/PGL1)

Organism: Fragaria vesca
Source: MapMan bin assignment (PLAZA 5.0)

Genes assigned to this bin (1):
- FvH4_3g12520

Identifier: 16.11.3.3.4.24
Parent bin: RNA processing > organelle machinery > RNA modification > C-to-U RNA editing > PPR-type RNA editing factor activities
